Organism: Pseudomonas eucalypticola. Proteins placed by automatic annotation (unreviewed entries).

Sub-pathway: 2-hydroxy-3-oxobutyl phosphate from D-ribulose 5-phosphate
Step 1 of 1: 3,4-dihydroxy-2-butanone-4-phosphate synthase (EC 4.1.99.12). Genes: ribB (HWQ56_04290, A0A7D5D573), ribB (HWQ56_25660, A0A7D5DAT7)
  D-ribulose 5-phosphate = (2S)-2-hydroxy-3-oxobutyl phosphate + formate + H(+) [RHEA:18457]

Sub-pathway: 5-amino-6-(D-ribitylamino)uracil from GTP
Step 1 of 4: GTP cyclohydrolase II (EC 3.5.4.25). Genes: ribA (HWQ56_25630, A0A7D5DAY1)
  GTP + 4 H2O = 2,5-diamino-6-hydroxy-4-(5-phosphoribosylamino)-pyrimidine + formate + 2 phosphate + 3 H(+) [RHEA:23704]
Step 2 of 4: diaminohydroxyphosphoribosylaminopyrimidine deaminase (EC 3.5.4.26); 5-amino-6-(5-phosphoribosylamino)uracil reductase (EC 1.1.1.193). Genes: ribD (HWQ56_25670, A0A7D5D9N4)
  2,5-diamino-6-hydroxy-4-(5-phosphoribosylamino)-pyrimidine + H2O + H(+) = 5-amino-6-(5-phospho-D-ribosylamino)uracil + NH4(+) [RHEA:21868]
  5-amino-6-(5-phospho-D-ribitylamino)uracil + NADP(+) = 5-amino-6-(5-phospho-D-ribosylamino)uracil + NADPH + H(+) [RHEA:17845]

Sub-pathway: riboflavin from 2-hydroxy-3-oxobutyl phosphate and 5-amino-6-(D-ribitylamino)uracil
Step 1 of 2: 6,7-dimethyl-8-ribityllumazine synthase (EC 2.5.1.78). Genes: ribH (HWQ56_07120, A0A7D5D5T3), ribE (HWQ56_25655, A0A7D5DB04)
  (2S)-2-hydroxy-3-oxobutyl phosphate + 5-amino-6-(D-ribitylamino)uracil = 6,7-dimethyl-8-(1-D-ribityl)lumazine + phosphate + 2 H2O + H(+) [RHEA:26152]

Pathway: riboflavin biosynthesis (cofactor biosynthesis) in Pseudomonas eucalypticola.
